Organism: Vanilla planifolia
Source: MapMan bin assignment (PLAZA 5.0)

Genes assigned to this bin (3):
- HPP92_014777
- HPP92_013432
- HPP92_027116

MapMan bin: RNA biosynthesis > RNA polymerase II-dependent transcription > transcription co-activation > MEDIATOR complex > tail module > component MED2/MED29/MED32
Identifier: 15.3.4.4.3.1
Parent bin: RNA biosynthesis > RNA polymerase II-dependent transcription > transcription co-activation > MEDIATOR complex > tail module
